MapMan bin: Protein homeostasis > autophagy > phagophore expansion
Species: Dioscorea dumetorum
Database: MapMan bin assignment (PLAZA 5.0)
Identifier: 19.3.3
Parent bin: Protein homeostasis > autophagy
Child terms with annotated genes: Protein homeostasis > autophagy > phagophore expansion > ATG8-binding cargo receptor activities (7); Protein homeostasis > autophagy > phagophore expansion > ATG8/12-activating E1 protein (ATG7) (2); Protein homeostasis > autophagy > phagophore expansion > ATG12-ATG5-ATG16 conjugation system (5); Protein homeostasis > autophagy > phagophore expansion > ATG8-phosphatidylethanolamine conjugation system (13); Protein homeostasis > autophagy > phagophore expansion > membrane shuttling (19)

Protein homeostasis > autophagy > phagophore expansion > ATG8-binding cargo receptor activities (7):
DDU452G0009, DDU689G0354, DDU002G0509, DDU002G0091, DDU320G0005, DDU739G0503, DDU736G0014

Protein homeostasis > autophagy > phagophore expansion > ATG8/12-activating E1 protein (ATG7) (2):
DDU613G0088, DDU803G0002

Protein homeostasis > autophagy > phagophore expansion > ATG12-ATG5-ATG16 conjugation system (5):
- DDU550G0518
- DDU742G0006
- DDU739G0395
- DDU689G0318
- DDU543G0021

Protein homeostasis > autophagy > phagophore expansion > ATG8-phosphatidylethanolamine conjugation system (13):
DDU002G0566 DDU102G0238 DDU106G0004 DDU108G0012 DDU113G0006 DDU116G0008 DDU479G0069 DDU509G0042 DDU556G0979 DDU598G0006 DDU693G0068 DDU750G0012 DDU751G0010

Protein homeostasis > autophagy > phagophore expansion > membrane shuttling (19):
- DDU693G0254
- DDU256G0105
- DDU588G0006
- DDU043G0007
- DDU590G0001
- DDU689G0021
- DDU477G0290
- DDU509G0287
- DDU845G0042
- DDU524G0250
- DDU506G0211
- DDU550G0785
- DDU524G0585
- DDU256G0228
- DDU693G0036
- DDU009G0022
- DDU330G0016
- DDU031G0014
- DDU431G0025
